L-tryptophan biosynthesis in Halodesulfovibrio spirochaetisodalis

Class: Amino-acid biosynthesis. Proteins placed by automatic annotation (unreviewed entries).

Sub-pathway: L-tryptophan from chorismate
Step 2 of 5: anthranilate phosphoribosyltransferase (EC 2.4.2.18). Genes: trpD (SP90_05750, A0A1B7XGA6)
  N-(5-phospho-beta-D-ribosyl)anthranilate + diphosphate = 5-phospho-alpha-D-ribose 1-diphosphate + anthranilate [RHEA:11768]
Step 3 of 5: phosphoribosylanthranilate isomerase (EC 5.3.1.24). Genes: trpF (SP90_05760, A0A1B7XGB9), trpF (SP90_02405, A0A1B7XKZ8)
  N-(5-phospho-beta-D-ribosyl)anthranilate = 1-(2-carboxyphenylamino)-1-deoxy-D-ribulose 5-phosphate [RHEA:21540]
Step 4 of 5: indole-3-glycerol-phosphate synthase (EC 4.1.1.48). Genes: SP90_05755 (A0A1B7XGC0)
  1-(2-carboxyphenylamino)-1-deoxy-D-ribulose 5-phosphate + H(+) = (1S,2R)-1-C-(indol-3-yl)glycerol 3-phosphate + CO2 + H2O [RHEA:23476]
Step 5 of 5: tryptophan synthase (EC 4.2.1.20). Genes: trpB (SP90_16205, A0A1B7X8R2), trpB (SP90_05765, A0A1B7XGB1), trpA (SP90_05770, A0A1B7XGC3)
  (1S,2R)-1-C-(indol-3-yl)glycerol 3-phosphate + L-serine = D-glyceraldehyde 3-phosphate + L-tryptophan + H2O [RHEA:10532]
